Kluyveromyces_marxianus (Yeast-Species-GEMs, models): Fatty acid elongation
Organism: Kluyveromyces marxianus
39 reactions and 7 genes.

reaction | equation | compartment | EC | gene rule | PMID
peroxisomal acyl-CoA thioesterase | decanoyl-CoA + H2O => CoA + decanoate + H+ | peroxisome | 3.1.2.2 | TES1 | -
peroxisomal acyl-CoA thioesterase | H2O + lauroyl-CoA => CoA + H+ + laurate | peroxisome | 3.1.2.2 | TES1 | -
peroxisomal acyl-CoA thioesterase | H2O + palmitoyl-CoA => CoA + H+ + palmitate | peroxisome | 3.1.2.2 | TES1 | -
peroxisomal acyl-CoA thioesterase | H2O + myristoyl-CoA => CoA + H+ + myristate | peroxisome | 3.1.2.2 | TES1 | -
peroxisomal acyl-CoA thioesterase | H2O + stearoyl-CoA => CoA + H+ + stearate | peroxisome | 3.1.2.2 | TES1 | -
peroxisomal acyl-CoA thioesterase | H2O + octanoyl-CoA => CoA + H+ + octanoate | peroxisome | 3.1.2.2 | TES1 | -
enoyl-ACP reductase (butanoyl-ACP) | H+ + NADPH + trans-but-2-enoyl-ACP => NADP(+) + butanoyl-ACP | mitochondrion | 1.3.1.104 | ETR1 | -
enoyl-ACP reductase (hexanoyl-ACP) | H+ + NADPH + trans-hex-2-enoyl-ACP => NADP(+) + hexanoyl-ACP | mitochondrion | 1.3.1.104 | ETR1 | -
enoyl-ACP reductase (octanoyl-ACP) | H+ + NADPH + trans-oct-2-enoyl-ACP => NADP(+) + octanoyl-ACP | mitochondrion | 1.3.1.104 | ETR1 | -
B-ketoacyl-CoA reductase ((S)-3-hydroxytetradecanoyl-CoA) | H+ + 3-oxotetradecanoyl-CoA + NADPH => NADP(+) + (S)-3-hydroxytetradecanoyl-CoA | endoplasmic reticulum membrane | 1.1.1.330 | IFA38 | -
B-hydroxyacyl-CoA dehydratase (trans-tetradec-2-enoyl-CoA) | (S)-3-hydroxytetradecanoyl-CoA <=> H2O + trans-tetradec-2-enoyl-CoA | endoplasmic reticulum membrane | 4.2.1.134 | PHS1 | -
trans-2-enoyl-CoA reductase (n-C14:0CoA) | H+ + NADPH + trans-tetradec-2-enoyl-CoA => myristoyl-CoA + NADP(+) | endoplasmic reticulum membrane | 1.3.1.93 | TSC13 | -
B-ketoacyl-CoA reductase ((S)-3-hydroxypalmitoyl-CoA) | H+ + 3-oxopalmitoyl-CoA + NADPH => NADP(+) + (S)-3-hydroxypalmitoyl-CoA | endoplasmic reticulum membrane | 1.1.1.330 | IFA38 | -
B-hydroxyacyl-CoA dehydratase (trans-hexadec-2-enoyl-CoA) | (S)-3-hydroxypalmitoyl-CoA <=> H2O + trans-hexadec-2-enoyl-CoA | endoplasmic reticulum membrane | 4.2.1.134 | PHS1 | -
trans-2-enoyl-CoA reductase (n-C16:0CoA) | H+ + NADPH + trans-hexadec-2-enoyl-CoA => palmitoyl-CoA + NADP(+) | endoplasmic reticulum membrane | 1.3.1.93 | TSC13 | -
elongase II (3-oxooctadecanoyl-CoA) | malonyl-CoA + H+ + palmitoyl-CoA => CO2 + CoA + 3-oxooctadecanoyl-CoA | endoplasmic reticulum membrane | 2.3.1.199 | ELO2 | -
B-ketoacyl-CoA reductase (3-hydroxyoctadecanoyl-CoA) | H+ + 3-oxooctadecanoyl-CoA + NADPH => NADP(+) + 3-hydroxyoctadecanoyl-CoA | endoplasmic reticulum membrane | 1.1.1.330 | IFA38 | -
B-hydroxyacyl-CoA dehydratase (trans-octadec-2-enoyl-CoA) | 3-hydroxyoctadecanoyl-CoA <=> H2O + trans-octadec-2-enoyl-CoA | endoplasmic reticulum membrane | 4.2.1.134 | PHS1 | -
trans-2-enoyl-CoA reductase (n-C18:0CoA) | H+ + NADPH + trans-octadec-2-enoyl-CoA => stearoyl-CoA + NADP(+) | endoplasmic reticulum membrane | 1.3.1.93 | TSC13 | -
elongase II or III (3-oxoicosanoyl-CoA) | malonyl-CoA + H+ + stearoyl-CoA => CO2 + CoA + 3-oxoicosanoyl-CoA | endoplasmic reticulum membrane | 2.3.1.199 | ELO2 or ELO3 | -
B-ketoacyl-CoA reductase (3-hydroxyicosanoyl-CoA) | H+ + 3-oxoicosanoyl-CoA + NADPH => NADP(+) + 3-hydroxyicosanoyl-CoA | endoplasmic reticulum membrane | 1.1.1.330 | IFA38 | -
B-hydroxyacyl-CoA dehydratase (trans-icos-2-enoyl-CoA) | 3-hydroxyicosanoyl-CoA <=> H2O + trans-icos-2-enoyl-CoA | endoplasmic reticulum membrane | 4.2.1.134 | PHS1 | -
trans-2-enoyl-CoA reductase (n-C20:0CoA) | H+ + NADPH + trans-icos-2-enoyl-CoA => icosanoyl-CoA + NADP(+) | endoplasmic reticulum membrane | 1.3.1.93 | TSC13 | -
elongase II or III (3-oxodocosanoyl-CoA) | malonyl-CoA + H+ + icosanoyl-CoA => CO2 + CoA + 3-oxodocosanoyl-CoA | endoplasmic reticulum membrane | 2.3.1.199 | ELO2 or ELO3 | -
B-ketoacyl-CoA reductase (3-hydroxydocosanoyl-CoA) | H+ + 3-oxodocosanoyl-CoA + NADPH => NADP(+) + 3-hydroxydocosanoyl-CoA | endoplasmic reticulum membrane | 1.1.1.330 | IFA38 | -
B-hydroxyacyl-CoA dehydratase (trans-docos-2-enoyl-CoA) | 3-hydroxydocosanoyl-CoA <=> H2O + trans-docos-2-enoyl-CoA | endoplasmic reticulum membrane | 4.2.1.134 | PHS1 | -
trans-2-enoyl-CoA reductase (n-C22:0CoA) | H+ + NADPH + trans-docos-2-enoyl-CoA => docosanoyl-CoA + NADP(+) | endoplasmic reticulum membrane | 1.3.1.93 | TSC13 | -
elongase II or III (3-oxotetracosanoyl-CoA) | malonyl-CoA + H+ + docosanoyl-CoA => CO2 + CoA + 3-oxotetracosanoyl-CoA | endoplasmic reticulum membrane | 2.3.1.199 | ELO2 or ELO3 | -
B-ketoacyl-CoA reductase (3-hydroxytetracosanoyl-CoA) | H+ + 3-oxotetracosanoyl-CoA + NADPH => NADP(+) + 3-hydroxytetracosanoyl-CoA | endoplasmic reticulum membrane | 1.1.1.330 | IFA38 | -
B-hydroxyacyl-CoA dehydratase (trans-tetracos-2-enoyl-CoA) | 3-hydroxytetracosanoyl-CoA <=> H2O + trans-tetracos-2-enoyl-CoA | endoplasmic reticulum membrane | 4.2.1.134 | PHS1 | -
trans-2-enoyl-CoA reductase (n-C24:0CoA) | H+ + NADPH + trans-tetracos-2-enoyl-CoA => tetracosanoyl-CoA + NADP(+) | endoplasmic reticulum membrane | 1.3.1.93 | TSC13 | -
elongase III (3-oxohexacosanoyl-CoA) | malonyl-CoA + H+ + tetracosanoyl-CoA => CO2 + CoA + 3-oxohexacosanoyl-CoA | endoplasmic reticulum membrane | 2.3.1.199 | ELO3 | -
B-ketoacyl-CoA reductase ((S)-3-hydroxyhexacosanoyl-CoA) | H+ + 3-oxohexacosanoyl-CoA + NADPH => NADP(+) + (S)-3-hydroxyhexacosanoyl-CoA | endoplasmic reticulum membrane | 1.1.1.330 | IFA38 | -
B-hydroxyacyl-CoA dehydratase (trans-hexacos-2-enoyl-CoA) | (S)-3-hydroxyhexacosanoyl-CoA <=> H2O + trans-hexacos-2-enoyl-CoA | endoplasmic reticulum membrane | 4.2.1.134 | PHS1 | -
trans-2-enoyl-CoA reductase (n-C26:0CoA) | H+ + NADPH + trans-hexacos-2-enoyl-CoA => NADP(+) + hexacosanoyl-CoA | endoplasmic reticulum membrane | 1.3.1.93 | TSC13 | -
peroxisomal acyl-CoA thioesterase (4:0) | H2O + butanoyl-CoA => CoA + H+ + butyrate | peroxisome | 3.1.2.2 | TES1 | -
peroxisomal acyl-CoA thioesterase (6:0) | H2O + hexanoyl-CoA => CoA + H+ + hexanoate | peroxisome | 3.1.2.2 | TES1 | -
peroxisomal acyl-CoA thioesterase (16:1) | H2O + palmitoleoyl-CoA(4-) => CoA + H+ + palmitoleate | peroxisome | 3.1.2.2 | TES1 | -
peroxisomal acyl-CoA thioesterase (18:1) | H2O + oleoyl-CoA => CoA + H+ + oleate | peroxisome | 3.1.2.2 | TES1 | -

Genes: TES1, ETR1, ELO2, ELO3, IFA38, PHS1, TSC13